KBase model GCF_000026045.1: genome-scale metabolic model of Natronomonas pharaonis DSM 2160

The model has 861 reactions, 880 metabolites and 512 genes. Metabolites by compartment: cytosol 826, extracellular space 54.
The model file names no subsystems; reactions are grouped by the subsystem or pathway that their identifiers have in BiGG, VMH, KEGG or MetaCyc, so a group may be only a fragment of its pathway.

Subsystems (reactions, genes):
- Reactions with no subsystem: 167, 84
- Exchange and demand reactions: 55, 0
- Purine metabolism: 40, 35
- Transport: 39, 27
- Pyrimidine metabolism: 37, 31
- Porphyrin and chlorophyll metabolism: 33, 21
- Glycerophospholipid metabolism: 29, 4
- Phenylalanine, tyrosine and tryptophan biosynthesis: 19, 17
- Fatty acid elongation: 18, 18
- Glycine, serine and threonine metabolism: 18, 21
- Lipopolysaccharide biosynthesis: 18, 0
- Valine, leucine and isoleucine degradation: 17, 24
- Arginine and proline metabolism: 17, 14
- Glycolysis / Gluconeogenesis: 17, 21
- Ubiquinone and other terpenoid-quinone biosynthesis: 14, 10
- Fatty acid biosynthesis: 13, 12
- Alanine, aspartate and glutamate metabolism: 12, 16
- Folate biosynthesis: 11, 6
- Cysteine and methionine metabolism: 11, 12
- Pantothenate and CoA biosynthesis: 11, 8
- Histidine metabolism: 11, 13
- Nicotinate and nicotinamide metabolism: 11, 13
- Terpenoid backbone biosynthesis: 10, 8
- Lipopolysaccharide Biosynthesis / Recycling: 10, 0
- Riboflavin metabolism: 9, 4
- Pentose phosphate pathway: 9, 5
- Inorganic Ion Transport and Metabolism: 8, 21
- Citrate cycle (TCA cycle): 8, 8
- Oxidative Phosphorylation: 8, 9
- Valine, leucine and isoleucine biosynthesis: 8, 8
- Pyruvate metabolism: 8, 10
- Transport, Inner Membrane: 7, 26
- Thiamine metabolism: 6, 4
- Fatty Acid Degradation: 6, 25
- Glyoxylate and dicarboxylate metabolism: 6, 6
- Amino sugar and nucleotide sugar metabolism: 6, 8
- Lysine biosynthesis: 6, 2
- Methane metabolism: 5, 4
- One carbon pool by folate: 5, 2
- Peptidoglycan biosynthesis: 5, 1
- Nitrogen metabolism: 4, 5
- Streptomycin biosynthesis: 4, 4
- beta-Alanine metabolism: 4, 8
- Glutathione metabolism: 3, 3
- Cofactor and Prosthetic Group Biosynthesis: 3, 3
- Carotenoid biosynthesis: 3, 1
- Phenylalanine metabolism: 3, 7
- Glycerolipid metabolism: 3, 5
- Synthesis and degradation of ketone bodies: 3, 4
- L-lysine biosynthesis V: 3, 3
- Propanoate metabolism: 3, 4
- D-Glutamine and D-glutamate metabolism: 3, 0
- Benzoate degradation: 2, 3
- Cysteine Metabolism: 2, 2
- Tyrosine metabolism: 2, 2
- Transport, extracellular: 2, 1
- superpathway of chorismate metabolism: 2, 1
- Lysine degradation: 2, 8
- Galactose metabolism: 2, 5
- Citric Acid Cycle: 2, 3
- adenosylcobalamin biosynthesis II (aerobic): 2, 1
- aerobic respiration I (cytochrome c): 2, 5
- Vitamin B6 metabolism: 2, 4
- long-chain fatty acid activation: 2, 5
- Biotin metabolism: 2, 2
- Valine, leucine, and isoleucine metabolism: 2, 4
- Lipid A-core biosynthesis (E. coli K-12): 2, 0
- Biosynthesis of siderophore group nonribosomal peptides: 1, 1
- (aminomethyl)phosphonate degradation: 1, 1
- Methionine Metabolism: 1, 1
- Transport, Vacuolar: 1, 0
- Purine and Pyrimidine Biosynthesis: 1, 1
- Cyanoamino acid metabolism: 1, 1
- Peptidoglycan Metabolism: 1, 1
- Aminobenzoate degradation: 1, 1
- Lipoic acid metabolism: 1, 2
- superoxide radicals degradation: 1, 1
- choline-O-sulfate degradation: 1, 1
- Alternate Carbon Metabolism: 1, 2
- Oxidoreduction of electron transfer metabolites: 1, 10
- rubber biosynthesis: 1, 1
- Lipids: 1, 7
- heterolactic fermentation: 1, 1
- Butanoate metabolism: 1, 5
- acetoin degradation: 1, 4
- pyruvate fermentation to hexanol (engineered): 1, 7
- Central Metabolism: 1, 5
- Carbon fixation pathways in prokaryotes: 1, 3
- Channel-type facilitator: 1, 7
- Styrene degradation: 1, 1
- Nucleotide Metabolism: 1, 1
- superpathway of histidine, purine, and pyrimidine biosynthesis: 1, 1
- Transport, Outer Membrane Porin: 1, 2
- Tryptophan metabolism: 1, 1
- Fructose and mannose metabolism: 1, 3
- Fatty acid activation: 1, 5
- D-Alanine metabolism: 1, 0
- Fatty acid synthesis: 1, 0
- superpathway of (Kdo)2-lipid A biosynthesis: 1, 0
- Starch and sucrose metabolism: 1, 0
- Threonine and Lysine Metabolism: 1, 0
- Fatty Acid Metabolism: 1, 0
- Toluene degradation: 1, 0
- Teichoic acid biosynthesis: 1, 0
- L-lysine biosynthesis I: 1, 0
- 1,3-propanediol biosynthesis (engineered): 1, 0
- heptadecane biosynthesis: 1, 0
- superpathway of purine nucleotides de novo biosynthesis II: 1, 0
- trehalose biosynthesis I: 1, 0
- Carbon fixation in photosynthetic organisms: 1, 0
- superpathway of phospholipid biosynthesis I (bacteria): 1, 0

Biomass reaction GramNegativeBiomass auto biomass: 35.5403 H2O + 40.1102 ATP + 0.00309647 NAD + 0.00309647 NADP + 0.00309647 CoA + 0.00309647 FAD + 0.00309647 Pyridoxal phosphate + 0.00309647 S-Adenosyl-L-methionine + 0.219088 L-Glutamate + 0.00309647 Heme + 0.00309647 Mn2+ + 0.50987 Glycine + 0.00309647 Zn2+ + 0.427934 L-Alanine + 0.135407 GTP + 0.285438 L-Lysine + 0.200831 L-Aspartate + 0.00309647 GSH + 0.00309647 Sulfate + 0.246697 L-Arginine + 0.0841036 CTP + 0.219088 L-Glutamine + 0.179456 L-Serine + 0.00309647 TPP + 0.00309647 Cu2+ + 0.127801 L-Methionine + 0.0908319 UTP + 0.00309647 Ca2+ + 0.0472019 L-Tryptophan + 0.154519 L-Phenylalanine + 0.120677 L-Tyrosine + 0.0761465 L-Cysteine + 0.00309647 Tetrahydrofolate + 0.00309647 Cl- + 0.375389 L-Leucine + 0.0118217 dATP + 0.00309647 Putrescine + 0.0792636 L-Histidine + 0.184355 L-Proline + 0.200831 L-Asparagine + 0.00309647 Co2+ + 0.352233 L-Valine + 0.211073 L-Threonine + 0.00309647 Calomide + 0.00309647 10-Formyltetrahydrofolate + 0.00309647 K+ + 0.00309647 Riboflavin + 0.0202154 dGTP + 0.00309647 Mg + 0.00309647 Spermidine + 0.241799 L-Isoleucine + 0.00309647 5-Methyltetrahydrofolate + 0.0202154 dCTP + 0.0118217 TTP + 0.00309647 Siroheme + 0.0250106 Bactoprenyl diphosphate + 0.00309647 Fe2+ + 0.00309647 fe3 + 0.00309647 ACP + 0.00309647 2-Demethylmenaquinone 8 + 0.0250106 core oligosaccharide lipid A + 0.00309647 Menaquinone 8 + 0.010648 phosphatidylethanolamine dioctadecanoyl + 0.010648 Phosphatidylglycerol dioctadecanoyl + 0.00309647 Ubiquinone-8 + 0.0250106 Peptidoglycan polymer (n subunits) + 0.010648 Diisoheptadecanoylphosphatidylethanolamine + 0.010648 Dianteisoheptadecanoylphosphatidylethanolamine + 0.010648 Diisoheptadecanoylphosphatidylglycerol + 0.010648 Dianteisoheptadecanoylphosphatidylglycerol + 0.010648 Stearoylcardiolipin (B. subtilis) + 0.010648 Isoheptadecanoylcardiolipin (B. subtilis) + 0.010648 Anteisoheptadecanoylcardiolipin (B. subtilis) + Protein biosynthesis + DNA replication + RNA transcription => 40 ADP + 39.9969 Phosphate + 0.484592 PPi + 40 H+ + 0.00309647 Dimethylbenzimidazole + 0.00309647 Cobinamide + Biomass + 0.00309647 apo-ACP + 0.0250106 Peptidoglycan polymer (n-1 subunits)